Starch and sucrose metabolism - Lysobacter yananisis
KEGG pathway lya00500
Organism: Lysobacter yananisis (Prokaryotes > Bacteria > other Gammaproteobacteria > Lysobacter)
Derived from the reference map by orthology, which does not show that the pathway is active here.
Class: Metabolism > Carbohydrate metabolism

Reactions:
* Starch => Maltodextrin. Starch + n H2O <=> (n+1) Maltodextrin (R11261, EC 3.2.1.68). Catalysed by isoamylase: RDV84_20455.
* D-Glucose 1-phosphate => UDP-glucose. UTP + D-Glucose 1-phosphate <=> Diphosphate + UDP-glucose (R00289, EC 2.7.7.9). Catalysed by UTP--glucose-1-phosphate uridylyltransferase: galU (RDV84_17830).
* D-Glucose 1-phosphate <=> D-Glucose 6-phosphate (R08639, EC 5.4.2.2). Catalysed by phosphomannomutase / phosphoglucomutase: RDV84_05345.
* D-Glucose => D-Glucose 6-phosphate. ATP + D-Glucose <=> ADP + D-Glucose 6-phosphate (R00299, EC 2.7.1.2). Catalysed by glucokinase: RDV84_07700, glk (RDV84_14490), glk (RDV84_18535).
* alpha,alpha-Trehalose => D-Glucose + beta-D-Glucose 1-phosphate. alpha,alpha-Trehalose + Orthophosphate <=> D-Glucose + beta-D-Glucose 1-phosphate (R02727, EC 2.4.1.64). Catalysed by alpha,alpha-trehalose phosphorylase: pgmB (RDV84_18590).
* beta-D-Glucose 1-phosphate <=> D-Glucose 6-phosphate (R11310, EC 5.4.2.6). Catalysed by beta-phosphoglucomutase: pgmB.
* D-Glucose 6-phosphate <=> D-Fructose 6-phosphate (R00771, EC 5.3.1.9). Catalysed by glucose-6-phosphate isomerase: pgi (RDV84_16705).
* alpha,alpha'-Trehalose 6-phosphate => alpha,alpha-Trehalose. alpha,alpha'-Trehalose 6-phosphate + H2O <=> alpha,alpha-Trehalose + Orthophosphate (R02778, EC 3.1.3.12). Catalysed by trehalose 6-phosphate phosphatase: otsB (RDV84_12925).
* Cellobiose => D-Glucose. Cellobiose + H2O <=> 2 D-Glucose (R00306, EC 3.2.1.21). Catalysed by beta-glucosidase: RDV84_07810, RDV84_19750.
* Cellulose => Cellodextrin. Cellulose + H2O <=> Cellulose + Cellodextrin (R11307, EC 3.2.1.4). Catalysed by endoglucanase: RDV84_20040.
* Cellodextrin => Cellobiose + D-Glucose. Cellodextrin + (n-2) H2O <=> (n-2) D-Glucose + Cellobiose (R02887, EC 3.2.1.21). Catalysed by beta-glucosidase: RDV84_07810, RDV84_19750.
* Cellodextrin <=> Cellobiose (R11308, EC 3.2.1.4). Catalysed by endoglucanase: RDV84_20040.
* Maltose => D-Glucose. Maltose + H2O <=> 2 D-Glucose (R00028, EC 3.2.1.20). Catalysed by alpha-glucosidase: RDV84_04945, RDV84_14525.
* Sucrose => D-Glucose + D-Fructose. Sucrose + H2O <=> D-Fructose + D-Glucose (R00801, EC 3.2.1.20). Catalysed by alpha-glucosidase: RDV84_04945, RDV84_14525.
* D-Fructose => D-Fructose 6-phosphate. ATP + D-Fructose <=> ADP + D-Fructose 6-phosphate (R00760, EC 2.7.1.4). Catalysed by fructokinase: RDV84_04785.
* beta-D-Glucoside => D-Glucose. beta-D-Glucoside + H2O <=> D-Glucose + ROH (R03527, EC 3.2.1.21). Catalysed by beta-glucosidase: RDV84_07810, RDV84_19750.

Other genes on the map:
* RDV84_14485: cellulase family glycosylhydrolase
